MapMan bin: RNA processing > pre-mRNA splicing > U1/U2/U4/U5-associated Sm accessory ribonucleoprotein complex > component Sm-D1
Species: Triticum dicoccoides
Database: MapMan bin assignment (PLAZA 5.0)
Identifier: 16.2.2.2
Parent bin: RNA processing > pre-mRNA splicing > U1/U2/U4/U5-associated Sm accessory ribonucleoprotein complex

Genes assigned to this bin (4):
- LOC119364565 (small nuclear ribonucleoprotein SmD1a-like)
- TRIDC6AG032030
- TRIDC6BG036850
- LOC119355444 (small nuclear ribonucleoprotein SmD1a-like)
